Target: Bcl2l11
Organism: Rattus norvegicus (translated from human by orthology)
Evidence: text mining, prediction, high-throughput screens or automatic expansion of pathway diagrams; not curated as such by hand
Identifier: O88498
Protein name: Bcl-2-like protein 11

Text-mined or predicted regulation:
- A0A8I5XW94 acts on Bcl2l11 [REACH; PMID 26716515]
- Cdk2 acts on Bcl2l11 [NetworKIN; PMID 17570479]
- Gsk3b acts on Bcl2l11 [NetworKIN; PMID 17570479]
- Igf1 (Insulin-like growth factor 1) acts on Bcl2l11 [REACH; PMID 32050589]
- Lims1 acts on Bcl2l11 [REACH; PMID 26405162]
- Pim2 acts on Bcl2l11 [Sparser; PMID 27770661]
- Prkca acts on Bcl2l11 [NetworKIN; PMID 17570479]
- Prkdc acts on Bcl2l11 [NetworKIN; PMID 17570479]
- A6JNM5 induces transcription of Bcl2l11 [ExTRI; PMID 17626006, 23394612]
- Myc (Myc proto-oncogene protein) induces transcription of Bcl2l11 [ENCODE-proximal, ExTRI, GEREDB; PMID 16169462, 21899728]
- Tp53 (Cellular tumor antigen p53) represses transcription of Bcl2l11 [GEREDB; PMID 19427386, 20124456]
- Zbtb7a induces transcription of Bcl2l11 [ExTRI; PMID 19853566, 22754333]
- A0A8I5ZY95 induces transcription of Bcl2l11 [ExTRI; PMID 16162916]
- A6HJ62 induces transcription of Bcl2l11 [ExTRI; PMID 24825007]
- Cebpd (CCAAT/enhancer-binding protein delta) induces transcription of Bcl2l11 [ExTRI; PMID 22347430]
- Ezh2 induces transcription of Bcl2l11 [ExTRI; PMID 23394612]
- Nfe2l2 (Nuclear factor erythroid 2-related factor 2) induces transcription of Bcl2l11 [ExTRI; PMID 24310875]
- Smad4 (SMAD family member 4) induces transcription of Bcl2l11 [GEREDB; PMID 15886208]
- Smad7 induces transcription of Bcl2l11 [GEREDB; PMID 15708859]
- Spi1 induces transcription of Bcl2l11 [ExTRI, PAZAR, DoRothEA confidence D; PMID 23852375]
- Transcription factors without a cited paper, each regulates transcription of Bcl2l11: A0A8I5ZMQ8, A6JL80, Ets1, Foxa1, Gata2, Gata3, Hnf4a, Mitf, Prdm14, Tfap2c, Zfp263 [PAZAR, DoRothEA confidence D]; A6K2T4, A6KIC0, Bcl6, Foxk1, Hbp1, Klf1, Kmt2a, Mbd2, Mbd3, Nfyb, Nrf1, Sox13, Sp4, Tcf3, Tgif2, Thap1, Zeb1 [ReMap, DoRothEA confidence D]; Taf1 [ENCODE-proximal]
- Phosphorylation at Ser44 by Cdk2 [KEA; PMID 17570479]
- Phosphorylation at Ser55 by Cdk1 [KEA; PMID 17570479]; A6JJR8 [KEA; PMID 17570479]; Gsk3b [KEA; PMID 17570479]
- Phosphorylation at Thr56 by Cdk1 [KEA; PMID 17570479]; A6JJR8 [KEA; PMID 17570479]
- Phosphorylation at Ser58 by Cdk2 [KEA; PMID 17570479]
- Phosphorylation at Ser65 by Bcl2l1 [REACH; PMID 23977393]; Bcl2l1 [REACH; PMID 23977393]; A0A8I5XW94 [REACH; PMID 26716515]; Lims1 [REACH; PMID 26405162]; Bcl2l11 [REACH; PMID 21739479]; Igf1 [REACH; PMID 32050589]; Pim2 [Sparser; PMID 27770661]; Cdk2 [KEA; PMID 17570479]; Gsk3b [KEA; PMID 17570479]
- Phosphorylation at Ser69 by Bcl2l1 [REACH; PMID 23977393]; Bcl2l1 [REACH; PMID 23977393]; A0A8I5XW94 [REACH; PMID 26716515]; Lims1 [REACH; PMID 26405162]; Bcl2l11 [REACH; PMID 21739479]; Igf1 [REACH; PMID 32050589]; Pim2 [Sparser; PMID 27770661]; Cdk2 [KEA; PMID 17570479]; Gsk3b [KEA; PMID 17570479]
- Phosphorylation at Ser73 by A6JJR8 [KEA; PMID 17570479]; A0A8I5XW94 [REACH; PMID 26716515]; A0A8I6AJ02 [REACH; PMID 25563557]; Cdk2 [KEA; PMID 17570479]
- Phosphorylation at Ser77 by A0A8I5XW94 [REACH; PMID 26716515]; A0A8I6AJ02 [REACH; PMID 25563557]
- Phosphorylation at Ser83 by Mcl1 [REACH; PMID 23977393]
- Phosphorylation at Ser88 by Mcl1 [REACH; PMID 23977393]
- Phosphorylation at Ser100 by A6JJR8 [KEA; PMID 17570479]; Cdk2 [KEA; PMID 17570479]; Gsk3b [KEA; PMID 17570479]
- Phosphorylation at Ser105 by A6JJR8 [KEA; PMID 17570479]; Gsk3b [KEA; PMID 17570479]
- Phosphorylation at Thr112 by Cdk1 [KEA; PMID 17570479]; A6JJR8 [KEA; PMID 17570479]; Cdk2 [KEA; PMID 17570479]